# Protein biosynthesis > organelle machinery > plastidial ribosome > small ribosomal subunit proteome > component psRPS16

Organism: Brassica rapa
Source: MapMan bin assignment (PLAZA 5.0)

Genes assigned to this bin (2):
- BraSC25t45888Z
- BraSC59t46518Z

Identifier: 17.7.2.2.16
Parent bin: Protein biosynthesis > organelle machinery > plastidial ribosome > small ribosomal subunit proteome
